Inorganic Ion Transport and Metabolism in Streptomyces venezuelae ATCC 15439
Subsystem of EMBL GEMs Streptomyces venezuelae ATCC 15439, a genome-scale metabolic model of Streptomyces venezuelae ATCC 15439. It holds 37 reactions and 31 genes.
The model file names no subsystems; reactions are grouped by the subsystem or pathway that their identifiers have in BiGG, VMH, KEGG or MetaCyc, so a group may be only a fragment of its pathway.

reaction | equation | compartment | EC | gene rule | PMID
ASR: Arsenate reductase | Arsenate + 2 Reduced glutathione → Arsenite + Oxidized glutathione + H2O | cytosol | 1.20.4.1 | WP_055643953.1 | -
CLt3_2pp: Chloride transport out via proton antiport (2:1) (periplasm) | H+ [cytosol] + 2 Chloride [periplasm] → 2 Chloride [cytosol] + H+ [periplasm] | several | - | - | -
COBALT2abcpp: Cobalt (Co+2) ABC transporter (periplasm) | ATP [cytosol] + Co2+ [cytosol] + H2O [cytosol] → ADP [cytosol] + H+ [cytosol] + Phosphate [cytosol] + Co2+ [periplasm] | several | - | WP_055643639.1 or WP_055645037.1 | -
COBALT2t3pp: Cobalt (Co+2) transport out via proton antiport (periplasm) | Co2+ [cytosol] + H+ [periplasm] → H+ [cytosol] + Co2+ [periplasm] | several | - | WP_055640451.1 | -
CU2abcpp: Copper (Cu+2) ABC transporter (periplasm) | ATP [cytosol] + Cu2+ [cytosol] + H2O [cytosol] → ADP [cytosol] + H+ [cytosol] + Phosphate [cytosol] + Cu2+ [periplasm] | several | 3.6.3.4 | WP_055643639.1 | -
ENTERGLCT1: Glycosyl transferase | Enterochelin + UDPglucose → H+ + UDP + Enterobactin monoglycosylated | cytosol | - | WP_055641631.1 | -
ENTERGLCT2: Glycosyl transferase | UDPglucose + Enterobactin monoglycosylated → H+ + UDP + Salmochelin-S4 | cytosol | - | WP_055641631.1 | -
FDMO: FMNH2-dependent monooxygenase | Reduced FMN + Isethionic acid + O2 → FMN + Glycolaldehyde + H+ + H2O + Sulfite | cytosol | 1.14.14.5 | WP_055644810.1 | -
FDMO2: FMNH2-dependent monooxygenase (methanesulfonate) | Reduced FMN + Methanesulfonate + O2 → Formaldehyde + FMN + H+ + H2O + Sulfite | cytosol | 1.14.14.5 | WP_055644810.1 | -
FDMO3: FMNH2-dependent monooxygenase (ethanesulfonate) | Ethanesulfonate + Reduced FMN + O2 → Acetaldehyde + FMN + H+ + H2O + Sulfite | cytosol | - | WP_055644810.1 | -
FDMO4: FMNH2-dependent monooxygenase (butanesulfonate) | Butanesulfonate + Reduced FMN + O2 → Butanal + FMN + H+ + H2O + Sulfite | cytosol | 1.14.14.5 | WP_055644810.1 | -
FDMO6: FMNH2-dependent monooxygenase (sulfoacetate) | Reduced FMN + O2 + Sulfoacetate → FMN + Glyoxylate + H+ + H2O + Sulfite | cytosol | - | WP_055644810.1 | -
FE2abcpp: Iron (II) transport via ABC system (periplasm) | ATP [cytosol] + H2O [cytosol] + Fe2+ [periplasm] → ADP [cytosol] + Fe2+ [cytosol] + H+ [cytosol] + Phosphate [cytosol] | several | - | WP_079037246.1 | -
FEENTERtex: Enterochelin transport (secretion periplasm) | Enterochelin [periplasm] + H+ [periplasm] → H+ [cytosol] + Enterochelin [extracellular space] | several | - | - | -
HG2abcpp: Mercury (Hg+2) ABC transporter (periplasm) | ATP [cytosol] + H2O [cytosol] + Hg2+ [cytosol] → ADP [cytosol] + H+ [cytosol] + Phosphate [cytosol] + Hg2+ [periplasm] | several | - | WP_055643639.1 | -
MG2uabcpp: Magnesium (Mg+2) ABC transporter (ubtake, periplasm) | ATP [cytosol] + H2O [cytosol] + Magnesium [periplasm] → ADP [cytosol] + H+ [cytosol] + Magnesium [cytosol] + Phosphate [cytosol] | several | 3.6.3.2 | WP_055640131.1 or WP_055640155.1 | -
MN2t3pp: Manganese (Mn+2) transport out via proton antiport (periplasm) | Mn2+ [cytosol] + H+ [periplasm] → H+ [cytosol] + Mn2+ [periplasm] | several | - | WP_055640451.1 | -
MOBDabcpp: Molybdate transport via ABC system (periplasm) | ATP [cytosol] + H2O [cytosol] + Molybdate [periplasm] → ADP [cytosol] + H+ [cytosol] + Molybdate [cytosol] + Phosphate [cytosol] | several | 3.6.3.29 | WP_055644840.1 and WP_055645362.1 | -
NAt3_2pp: Sodium proton antiporter (H:NA is 2) (periplasm) | Sodium [cytosol] + 2 H+ [periplasm] → 2 H+ [cytosol] + Sodium [periplasm] | several | - | WP_055642700.1 | -
NAt3pp: Sodium transport out via proton antiport (cytoplasm to periplasm) | Sodium [cytosol] + H+ [periplasm] → H+ [cytosol] + Sodium [periplasm] | several | - | WP_055639847.1 or WP_079037562.1 or WP_099054278.1 or WP_099054412.1 | -
NH4tpp: Ammonia reversible transport (periplasm) | Ammonium [periplasm] ⇌ Ammonium [cytosol] | several | - | none (spontaneous) | -
PIt2rpp: Phosphate reversible transport via symport (periplasm) | H+ [periplasm] + Phosphate [periplasm] ⇌ H+ [cytosol] + Phosphate [cytosol] | several | - | WP_055642261.1 | -
PIuabcpp: Phosphate transport via ABC system (uptake, periplasm) | ATP [cytosol] + H2O [cytosol] + Phosphate [periplasm] → ADP [cytosol] + H+ [cytosol] + 2 Phosphate [cytosol] | several | 3.6.3.27 | (WP_055642257.1 and WP_055642258.1 and WP_055642259.1 and WP_079037439.1) or (WP_055642259.1 and WP_055646058.1 and WP_079037778.1 and WP_099054458.1) | -
SALCHS4tex: Salmochelin S4 transport secretion periplasm | H+ [periplasm] + Salmochelin-S4 [periplasm] → H+ [cytosol] + Salmochelin-S4 [extracellular space] | several | - | - | -
SO4t2pp: Sulfate transport in via proton symport (periplasm to cytoplasm) | H+ [periplasm] + Sulfate [periplasm] → H+ [cytosol] + Sulfate [cytosol] | several | - | - | -
ZN2abcpp: Zinc (Zn+2) ABC transporter, efflux (periplasm) | ATP [cytosol] + H2O [cytosol] + Zinc [cytosol] → ADP [cytosol] + H+ [cytosol] + Phosphate [cytosol] + Zinc [periplasm] | several | 3.6.3.5 | WP_055643639.1 | -
ZN2t3pp: Zinc (Zn+2) transport out via proton antiport (periplasm) | Zinc [cytosol] + H+ [periplasm] → H+ [cytosol] + Zinc [periplasm] | several | - | WP_055640451.1 | -
CD2abcpp: Cadmium (Cd+2) ABC transporter (periplasm) | ATP [cytosol] + Cadmium [cytosol] + H2O [cytosol] → ADP [cytosol] + H+ [cytosol] + Phosphate [cytosol] + Cadmium [periplasm] | several | 3.6.3.46 | WP_055643639.1 | -
CD2tpp: Cadmium (+2) transport in via permease (no H+) | Cadmium [periplasm] → Cadmium [cytosol] | several | - | - | -
CD2t3pp: Cadmium (Cd+2) transport out via proton antiport (periplasm) | Cadmium [cytosol] + H+ [periplasm] → H+ [cytosol] + Cadmium [periplasm] | several | - | WP_055640451.1 | -
Kt2pp: Potassium transport in via proton symport (periplasm) | H+ [periplasm] + Potassium [periplasm] → H+ [cytosol] + Potassium [cytosol] | several | - | WP_024758514.1 or WP_079037512.1 | -
Kt3pp: Potassium transport out via proton antiport (periplasm) | Potassium [cytosol] + H+ [periplasm] → H+ [cytosol] + Potassium [periplasm] | several | - | WP_055640110.1 or WP_099054412.1 | -
NI2abcpp: Nickle (Ni+2) ABC transporter (periplasm) | ATP [cytosol] + H2O [cytosol] + Nickel [cytosol] → ADP [cytosol] + H+ [cytosol] + Phosphate [cytosol] + Nickel [periplasm] | several | 3.6.3.24 | WP_055643639.1 | -
NI2uabcpp: Nickel transport via ABC system (uptake, periplasm) | ATP [cytosol] + H2O [cytosol] + Nickel [periplasm] → ADP [cytosol] + H+ [cytosol] + Nickel [cytosol] + Phosphate [cytosol] | several | 3.6.3.24 | WP_055642999.1 and WP_055643000.1 and WP_055646241.1 | -
NI2t3pp: Nickle (Ni+2) transport out via proton antiport (periplasm) | Nickel [cytosol] + H+ [periplasm] → H+ [cytosol] + Nickel [periplasm] | several | - | WP_055640451.1 | -
NO2t2rpp: Nitrite transport in via proton symport, reversible (periplasm) | H+ [periplasm] + Nitrite [periplasm] ⇌ H+ [cytosol] + Nitrite [cytosol] | several | - | WP_055646236.1 | -
NO3t7pp: Nitrate transport in via nitrite antiport (periplasm) | Nitrite [cytosol] + Nitrate [periplasm] → Nitrate [cytosol] + Nitrite [periplasm] | several | - | WP_055646236.1 | -